Entner-Doudoroff pathway in Solilutibacter silvestris

Class: Carbohydrate metabolism. Proteins placed by automatic annotation (unreviewed entries).

Member: phosphogluconate dehydratase (EC 4.2.1.12). Genes: edd (Lysil_2214, A0A2K1PZ22)
  6-phospho-D-gluconate = 2-dehydro-3-deoxy-6-phospho-D-gluconate + H2O [RHEA:17277]
